Organism: Nyssa sinensis. Proteins placed by automatic annotation (unreviewed entries).

Member: 2-methoxy-6-polyprenyl-1,4-benzoquinol methylase (EC 2.1.1.201). Genes: COQ5 (F0562_007503, A0A5J5A3G2), COQ5 (F0562_030762, A0A5J5B0N0)
  a 2-methoxy-6-(all-trans-polyprenyl)benzene-1,4-diol + S-adenosyl-L-methionine = a 5-methoxy-2-methyl-3-(all-trans-polyprenyl)benzene-1,4-diol + S-adenosyl-L-homocysteine + H(+) [RHEA:28286]
Member: 3-demethylubiquinol 3-O-methyltransferase (EC 2.1.1.64); polyprenyldihydroxybenzoate methyltransferase (EC 2.1.1.114). Genes: COQ3 (F0562_008033, A0A5J5A896)
  a 3-demethylubiquinol + S-adenosyl-L-methionine = a ubiquinol + S-adenosyl-L-homocysteine + H(+) [RHEA:44380]
  a 3-demethylubiquinone + S-adenosyl-L-methionine = a ubiquinone + S-adenosyl-L-homocysteine [RHEA:81215]
  a 3,4-dihydroxy-5-(all-trans-polyprenyl)benzoate + S-adenosyl-L-methionine = a 4-hydroxy-3-methoxy-5-(all-trans-polyprenyl)benzoate + S-adenosyl-L-homocysteine + H(+) [RHEA:44452]
Member: 4-hydroxy-3-methoxy-5-polyprenylbenzoate decarboxylase (EC 4.1.1.130). Genes: F0562_033878 (A0A5J5AEA8), F0562_032993 (A0A5J5AQR2)
  a 4-hydroxy-3-methoxy-5-(all-trans-polyprenyl)benzoate + H(+) = a 2-methoxy-6-(all-trans-polyprenyl)phenol + CO2 [RHEA:81179]
Member: 2-methoxy-6-polyprenylphenol 4-hydroxylase (EC 1.14.15.46); 4-hydroxy-3-polyprenylbenzoate 5-hydroxylase (EC 1.14.15.45). Genes: COQ6 (F0562_000140, A0A5J5C0N9)
  a 2-methoxy-6-(all-trans-polyprenyl)phenol + 2 reduced [2Fe-2S]-[ferredoxin] + O2 + 2 H(+) = a 2-methoxy-6-(all-trans-polyprenyl)benzene-1,4-diol + 2 oxidized [2Fe-2S]-[ferredoxin] + H2O [RHEA:81183]
  a 4-hydroxy-3-(all-trans-polyprenyl)benzoate + 2 reduced [2Fe-2S]-[ferredoxin] + O2 + 2 H(+) = a 3,4-dihydroxy-5-(all-trans-polyprenyl)benzoate + 2 oxidized [2Fe-2S]-[ferredoxin] + H2O [RHEA:81195]
Other members. Genes: F0562_009770 (A0A5J5A1Z1), F0562_029801 (A0A5J5AZ34)

Pathway: ubiquinone biosynthesis (cofactor biosynthesis) in Nyssa sinensis.
